AGORA2 Bifidobacterium boum DSM 20432: Reactions with no subsystem
Organism: Bifidobacterium boum DSM 20432
4 reactions and 7 genes.

- ADP [cytosol] + 4 H+ [extracellular space] + phosphate [cytosol] -> ATP [cytosol] + H2O [cytosol] + 3 H+ [cytosol]. ATP synthase (four protons for one ATP) (EC 3.6.3.14), encoded by g.239935.CDS.1092 and g.239935.CDS.1657 and unknown genes and g.239935.CDS.1069 and g.239935.CDS.1687 and g.239935.CDS.1143 and unknown genes.
- H+ + NADH + Riboflavin -> NAD+ + Reduced riboflavin in the cytosol. flavin reductase (NAD) (EC 1.5.1.36, 1.5.1.41), encoded by g.239935.CDS.283.
- Reduced ferredoxin + NADP+ <-> Oxidized ferredoxin + H+ + NADPH in the cytosol. ferredoxin oxidoreductase (EC 1.18.1.2), encoded by g.239935.CDS.1117.
- 0.0030965 10-Formyltetrahydrofolate + 0.0030965 2-Demethylmenaquinone 8 + 0.0030965 5-Methyltetrahydrofolate + 0.0030965 acyl carrier protein + 0.025011 Peptidoglycan polymer (n subunits) + 0.0030965 Adenosylcobalamin + 0.42793 L-alanine + 0.0030965 S-Adenosyl-L-methionine + 0.2467 L-arginine + 0.20083 L-asparagine + 0.20083 L-aspartate + 40.1102 ATP + 0.0030965 calcium(2+) + 0.0030965 Chloride + 0.010648 cardiolipin (tetraoctadecanoyl, n-C18:0) + 0.010648 cardiolipin (14-methyl-hexadecanoyl, anteiso-C17) + 0.010648 cardiolipin (15-methyl-hexadecanoyl, iso-C17) + 0.0030965 CoA + 0.0030965 Co2+ + 0.084104 CTP + 0.0030965 Cu2+ + 0.076146 L-cysteine + 0.013035 dATP + 0.019003 dCTP + 0.019003 dGTP + DNA replication + 0.013035 dTTP + 0.0030965 FAD + 0.0030965 Fe2+ + 0.0030965 Fe3+ + 0.21909 L-glutamine + 0.21909 L-glutamate + 0.50987 Glycine + 0.001806 glycerol teichoic acid (n=45), linked, unsubstituted + 0.001806 glycerol teichoic acid (n=45), linked, D-ala substituted + 0.001806 glycerol teichoic acid (n=45), linked, glucose substituted + 0.0030965 Reduced glutathione + 0.13541 GTP + 35.5403 H2O + 0.079264 L-histidine + 0.2418 L-isoleucine + 0.0030965 potassium + 0.37539 L-leucine + 0.28544 L-lysine + 0.1278 L-methionine + 0.0030965 magnesium + 0.0030965 Mn2+ + 0.0030965 Menaquinone 8 + 0.0030965 NAD+ + 0.0030965 NADP+ + 0.010648 phosphatidylethanolamine (dioctadecanoyl, n-C18:0) + 0.010648 Phosphatidylethanolamine (14-methyl-hexadecanoyl, anteiso-C17) + 0.010648 Phosphatidylethanolamine (15-methyl-hexadecanoyl, iso-C17) + 0.010648 Phosphatidylglycerol (dioctadecanoyl, n-C18:0) + 0.010648 Phosphatidylglycerol (14-methyl-hexadecanoyl, anteiso-C17) + 0.010648 Phosphatidylglycerol (15-methyl-hexadecanoyl, iso-C17) + 0.15452 L-phenylalanine + 0.0030965 Protoheme + 0.18435 L-proline + Protein biosynthesis + 0.0030965 Putrescine + 0.0030965 Pyridoxal 5-phosphate + 0.0030965 Ubiquinone-8 + 0.0030965 Riboflavin + RNA transcription + 0.17946 L-serine + 0.0030965 Siroheme + 0.0030965 sulfate + 0.0030965 Spermidine + 0.001885 minor teichoic acid (acetylgalactosamine glucose phosphate, n=30) + 0.0030965 5,6,7,8-Tetrahydrofolate + 0.0030965 Thiamine diphosphate + 0.21107 L-threonine + 0.047202 L-tryptophan + 0.12068 L-tyrosine + 0.025011 Undecaprenyl diphosphate + 0.001806 UDP-D-glucuronate + 0.090832 UTP + 0.35223 L-valine + 0.0030965 Zinc -> 0.025011 Peptidoglycan polymer (n-1 subunits) + 40 ADP + 0.0030965 apoprotein + Produced biomass + 0.0030965 Cobinamide + 0.0030965 5,6-Dimethylbenzimidazole + 40 H+ + 39.9969 phosphate + 0.48459 Diphosphate in the cytosol. biomass425, no gene assigned.

Genes: g.239935.CDS.1092, g.239935.CDS.1657, g.239935.CDS.1069, g.239935.CDS.1687, g.239935.CDS.1143, g.239935.CDS.283, g.239935.CDS.1117